N(7)-methylguanine-tRNA biosynthesis in Mobiluncus curtisii ATCC 43063

Class: tRNA modification. Proteins placed by automatic annotation (unreviewed entries).

Member: tRNA (guanine(46)-N(7))-methyltransferase (EC 2.1.1.33). Genes: trmB (HMPREF0573_11161, D6ZL81)
  guanosine(46) in tRNA + S-adenosyl-L-methionine = N(7)-methylguanosine(46) in tRNA + S-adenosyl-L-homocysteine [RHEA:42708]
